Selenocompound metabolism - Streptomyces argyrophylli
KEGG pathway sarg00450
Organism: Streptomyces argyrophylli (Prokaryotes > Bacteria > Actinomycetota > Streptomyces)
Derived from the reference map by orthology, which does not show that the pathway is active here.
Class: Metabolism > Metabolism of other amino acids

Reactions:
  L-Selenocysteine => L-Alanine + Hydrogen selenide. L-Selenocysteine + Reduced acceptor <=> Hydrogen selenide + L-Alanine + Acceptor (R03599, EC 4.4.1.16). Catalysed by cysteine desulfurase / selenocysteine lyase: HKX69_26485, HKX69_28270.
  Hydrogen selenide => Selenophosphoric acid. ATP + Hydrogen selenide + H2O <=> AMP + Selenophosphoric acid + Orthophosphate (R03595, EC 2.7.9.3). Catalysed by selenide, water dikinase: selD (HKX69_32745).
  L-Seryl-tRNA(Sec) + Selenophosphoric acid => L-Selenocysteinyl-tRNA(Sec). L-Seryl-tRNA(Sec) + Selenophosphoric acid <=> L-Selenocysteinyl-tRNA(Sec) + Orthophosphate (R08219, EC 2.9.1.1). Catalysed by L-seryl-tRNA(Ser) seleniumtransferase: HKX69_32730.
  Selenate => Adenylyl selenate. ATP + Selenate <=> Diphosphate + Adenylyl selenate (R04929, EC 2.7.7.4). Catalysed by sulfate adenylyltransferase subunit 1: HKX69_07150; sulfate adenylyltransferase subunit 2: cysD (HKX69_07145).
  Se-Methyl-L-selenocysteine => Methaneselenol. Se-Methyl-L-selenocysteine + H2O <=> Pyruvate + Ammonia + Methaneselenol (R09366, EC 4.4.1.1). Catalysed by cystathionine gamma-lyase: HKX69_17585.
  L-Selenocysteine => L-Selenocystathionine. O-Phosphorylhomoserine + L-Selenocysteine <=> L-Selenocystathionine + Orthophosphate (R04944, EC 2.5.1.48). Catalysed by cystathionine gamma-synthase: HKX69_12715.
  L-Selenocystathionine => Selenohomocysteine. L-Selenocystathionine + H2O <=> Selenohomocysteine + Ammonia + Pyruvate (R04941, EC 4.4.1.13). Catalysed by cysteine-S-conjugate beta-lyase: HKX69_01495.
  Selenohomocysteine => L-Selenomethionine. Selenohomocysteine + 5-Methyltetrahydropteroyltri-L-glutamate <=> L-Selenomethionine + Tetrahydropteroyltri-L-glutamate (R09365, EC 2.1.1.13). Catalysed by 5-methyltetrahydrofolate--homocysteine methyltransferase: metH (HKX69_27905).
  L-Selenomethionine => Methaneselenol. L-Selenomethionine + H2O <=> Methaneselenol + Ammonia + 2-Oxobutanoate (R04770, EC 4.4.1.1, 4.4.1.11). Catalysed by cystathionine gamma-lyase: HKX69_17585; methionine-gamma-lyase: HKX69_29820.
  L-Selenomethionine => Selenomethionyl-tRNA(Met). ATP + L-Selenomethionine + tRNA(Met) <=> AMP + Diphosphate + Selenomethionyl-tRNA(Met) (R04773, EC 6.1.1.10). Catalysed by methionyl-tRNA synthetase: HKX69_16825.
  L-Selenocysteine => L-Selenocystathionine. O-Succinyl-L-homoserine + L-Selenocysteine <=> L-Selenocystathionine + Succinate (R04946, EC 2.5.1.48). Catalysed by cystathionine gamma-synthase: HKX69_12715.
  Selenite => Hydrogen selenide. Hydrogen selenide + 3 NADP+ + 3 H2O <=> Selenite + 3 NADPH + 5 H+ (R03596, EC 1.8.1.9). Catalysed by thioredoxin reductase (NADPH): trxB (HKX69_17440), HKX69_32215.
  Methylselenic acid => Methaneselenol. 2 NADPH + 2 H+ + Methylselenic acid <=> 2 NADP+ + 2 H2O + Methaneselenol (R09372, EC 1.8.1.9). Catalysed by thioredoxin reductase (NADPH): trxB, HKX69_32215.
